# Photosynthesis > photophosphorylation > photosystem II > assembly > assembly factor (Psb32)

Organism: Utricularia gibba
Source: MapMan bin assignment (PLAZA 5.0)

Genes assigned to this bin (1):
- unitig_899.g15132

Identifier: 1.1.1.3.12
Parent bin: Photosynthesis > photophosphorylation > photosystem II > assembly
